Two-component system - Polynucleobacter paludilacus
KEGG pathway ppal02020
Organism: Polynucleobacter paludilacus (Prokaryotes > Bacteria > Betaproteobacteria > Polynucleobacter)
Derived from the reference map by orthology, which does not show that the pathway is active here.
Class: Environmental Information Processing > Signal transduction

Interactions and regulation (reference wiring, genes placed by orthology)
* Key: -> activation, -| inhibition, => induced expression, =| repressed expression, --- binding, -+- dissociation, ..> indirect effect, -/- lost interaction, ... state change.
* Orthophosphate is linked to phoR (relation type not given)
* phoR -> phoB (phosphorylation)
* phoB => AOC06_05150 [ALP]
* AOC06_02975 [glnD] -> AOC06_02620 [glnB]
* AOC06_02620 [glnB] -> AOC06_03750 [glnL]
* AOC06_03750 [glnL] -> ntrC (phosphorylation)
* Nitrogen is linked to AOC06_03750 [glnL] and AOC06_08725 [ntrY] (relation type not given)
* AOC06_08725 [ntrY] -> AOC06_08720 [ntrX] (phosphorylation)

Genes
* phoR (AOC06_05315): phosphate regulon sensor histidine kinase PhoR [K07636; EC 2.7.13.3]
* phoB (AOC06_05320): phosphate regulon transcriptional regulator PhoB [K07657]
* AOC06_05150: alkaline phosphatase [K01077; EC 3.1.3.1]
* AOC06_02675: phosphate ABC transporter substrate-binding protein [K02040]
* AOC06_02680: phosphate ABC transporter substrate-binding protein [K02040]
* pstS (AOC06_05345): phosphate ABC transporter substrate-binding protein PstS [K02040]
* AOC06_06320: DegQ family serine endoprotease [K04771; EC 3.4.21.107]
* flhD (AOC06_04105): flagellar transcriptional regulator FlhD [K02403]
* flhC (AOC06_04110): flagellar transcriptional regulator FlhC [K02402]
* AOC06_04045: RNA polymerase sigma factor FliA [K02405]
* AOC06_04040: flagellar motor protein [K02556]
* motA (AOC06_04080): flagellar motor stator protein MotA [K02556]
* AOC06_07105: tripartite tricarboxylate transporter permease [K07793]
* AOC06_07100: tripartite tricarboxylate transporter TctB family protein [K07794]
* AOC06_03445: tripartite tricarboxylate transporter substrate binding protein [K07795]
* AOC06_08040: COX15/CtaA family protein [K02259; EC 1.17.99.9]
* dnaA (AOC06_00005): chromosomal replication initiator protein DnaA [K02313]
* AOC06_07490: response regulator transcription factor [K07690]
* AOC06_00145: fatty acid desaturase [K10255; EC 1.14.19.23, 1.14.19.45]
* AOC06_02975: [protein-PII] uridylyltransferase [K00990; EC 2.7.7.59]
* AOC06_02620: P-II family nitrogen regulator [K04751]
* AOC06_03750: PAS domain-containing protein [K07708; EC 2.7.13.3]
* ntrC (AOC06_03755): nitrogen regulation protein NR(I) [K07712]
* AOC06_08725: HAMP domain-containing protein [K13598; EC 2.7.13.3]
* AOC06_08720: response regulator [K13599]
* AOC06_04640: acetyl-CoA C-acyltransferase family protein [K00626; EC 2.3.1.9]
* AOC06_08530: dicarboxylate/amino acid:cation symporter [K11103]
* AOC06_07570: pilin [K02650]
* petA (AOC06_00650): ubiquinol-cytochrome c reductase iron-sulfur subunit [K00411; EC 7.1.1.8]
* AOC06_00655: cytochrome bc complex cytochrome b subunit [K00412]
* AOC06_00660: cytochrome c1 [K00413]
* AOC06_00175: cytochrome c, class I [K08738]
* AOC06_06975: cbb3-type cytochrome c oxidase subunit I [K00404; EC 7.1.1.9]
* AOC06_06970: cbb3-type cytochrome c oxidase subunit II [K00405]
* AOC06_06865: cytochrome ubiquinol oxidase subunit I [K00425; EC 7.1.1.7]
* AOC06_06860: cytochrome d ubiquinol oxidase subunit II [K00426; EC 7.1.1.7]
* wecB (AOC06_05940): UDP-N-acetylglucosamine 2-epimerase (non-hydrolyzing) [K01791; EC 5.1.3.14]
